A KEGG organism pathway
Organism: Puccinia striiformis f. sp. tritici (wheat yellow rust fungus) (Eukaryotes > Fungi > Basidiomycetes > Pucciniomycetes)
Derived from the reference map by orthology, which does not show that the pathway is active here.

[Reaction sequence 1 (genes listed for only part of it)]
1) L-Lysine => N6-(L-1,3-Dicarboxypropyl)-L-lysine. N6-(L-1,3-Dicarboxypropyl)-L-lysine + NADP+ + H2O <=> L-Lysine + 2-Oxoglutarate + NADPH + H+ (R00716, EC 1.5.1.8). Catalysed by alpha-aminoadipic semialdehyde synthase: Pst134EA_017495.
2) N6-(L-1,3-Dicarboxypropyl)-L-lysine <=> L-2-Aminoadipate 6-semialdehyde. N6-(L-1,3-Dicarboxypropyl)-L-lysine + NAD+ + H2O <=> L-Glutamate + L-2-Aminoadipate 6-semialdehyde + NADH + H+ (R02313, EC 1.5.1.9). Catalysed by alpha-aminoadipic semialdehyde synthase: Pst134EA_017495.
3) L-2-Aminoadipate 6-semialdehyde => L-2-Aminoadipate. L-2-Aminoadipate 6-semialdehyde + NAD+ + H2O <=> L-2-Aminoadipate + NADH + H+ (R03102, EC 1.2.1.31). Catalysed by aldehyde dehydrogenase family 7 member A1: Pst134EA_000687. Alternatively: L-2-Aminoadipate 6-semialdehyde + NADP+ + H2O <=> L-2-Aminoadipate + NADPH + H+ (R03103, EC 1.2.1.31). Catalysed by aldehyde dehydrogenase family 7 member A1: Pst134EA_000687.
4) L-2-Aminoadipate <=> 2-Oxoadipate. Reaction R01939. No gene is listed for this step.
5) 2-Oxoadipate + Enzyme N6-(lipoyl)lysine => [Dihydrolipoyllysine-residue succinyltransferase] S-glutaryldihydrolipoyllysine. 2-Oxoadipate + Enzyme N6-(lipoyl)lysine <=> [Dihydrolipoyllysine-residue succinyltransferase] S-glutaryldihydrolipoyllysine + CO2 (R01940, EC 1.2.4.-). Catalysed by 2-oxoadipate dehydrogenase E1 component: Pst134EA_025917. Alternatively: 2-Oxoadipate + Thiamin diphosphate <=> 4-Carboxy-1-hydroxybutyryl-ThPP + CO2 (R13166, EC 1.2.4.-). Catalysed by 2-oxoadipate dehydrogenase E1 component: Pst134EA_025917. Then: 4-Carboxy-1-hydroxybutyryl-ThPP + Enzyme N6-(lipoyl)lysine <=> [Dihydrolipoyllysine-residue succinyltransferase] S-glutaryldihydrolipoyllysine + Thiamin diphosphate (R13167, EC 1.2.4.-). Catalysed by 2-oxoadipate dehydrogenase E1 component: Pst134EA_025917.
6) [Dihydrolipoyllysine-residue succinyltransferase] S-glutaryldihydrolipoyllysine => Glutaryl-CoA. Glutaryl-CoA + Enzyme N6-(dihydrolipoyl)lysine <=> CoA + [Dihydrolipoyllysine-residue succinyltransferase] S-glutaryldihydrolipoyllysine (R02571, EC 2.3.1.61). Catalysed by 2-oxoglutarate dehydrogenase E2 component (dihydrolipoamide succinyltransferase): Pst134EA_005096.
* Alternative to steps 5-6: 2-Oxoadipate => Glutaryl-CoA. 2-Oxoadipate + CoA + NAD+ <=> Glutaryl-CoA + CO2 + NADH + H+ (R01933, EC 1.2.1.-). Catalysed by dihydrolipoyl dehydrogenase: Pst134EA_017935; 2-oxoglutarate dehydrogenase E2 component (dihydrolipoamide succinyltransferase): Pst134EA_005096; 2-oxoadipate dehydrogenase E1 component: Pst134EA_025917.
7) New starting compound: Enzyme N6-(dihydrolipoyl)lysine => Enzyme N6-(lipoyl)lysine. Enzyme N6-(dihydrolipoyl)lysine + NAD+ <=> Enzyme N6-(lipoyl)lysine + NADH + H+ (R07618, EC 1.8.1.4). Catalysed by dihydrolipoyl dehydrogenase: Pst134EA_017935.
8) From the product of step 6: Glutaryl-CoA => Crotonoyl-CoA. Glutaryl-CoA + Electron-transferring flavoprotein <=> Crotonoyl-CoA + Reduced electron-transferring flavoprotein + CO2 (R02488, EC 1.3.8.6). Catalysed by glutaryl-CoA dehydrogenase: Pst134EA_011365.
9) Crotonoyl-CoA => (S)-3-Hydroxybutanoyl-CoA. (S)-3-Hydroxybutanoyl-CoA <=> Crotonoyl-CoA + H2O (R03026, EC 4.2.1.17). Catalysed by enoyl-CoA hydratase: Pst134EA_000306, Pst134EA_013734.
10) (S)-3-Hydroxybutanoyl-CoA <=> Acetoacetyl-CoA. (S)-3-Hydroxybutanoyl-CoA + NAD+ <=> Acetoacetyl-CoA + NADH + H+ (R01975, EC 1.1.1.35). Catalysed by 3-hydroxyacyl-CoA dehydrogenase: Pst134EA_021016.

[Further reactions]
* 5-Oxopentanoate <=> Glutarate. 5-Oxopentanoate + NAD+ + H2O <=> Glutarate + NADH + H+ (R02401, EC 1.2.1.20). Catalysed by succinate-semialdehyde dehydrogenase / glutarate-semialdehyde dehydrogenase: Pst134EA_011059.
* Acetoacetyl-CoA => Acetyl-CoA. 2 Acetyl-CoA <=> CoA + Acetoacetyl-CoA (R00238, EC 2.3.1.9). Catalysed by acetyl-CoA C-acetyltransferase: Pst134EA_026648.
* L-Lysine => N6-(L-1,3-Dicarboxypropyl)-L-lysine. N6-(L-1,3-Dicarboxypropyl)-L-lysine + NAD+ + H2O <=> L-Lysine + 2-Oxoglutarate + NADH + H+ (R00715, EC 1.5.1.7). Catalysed by saccharopine dehydrogenase (NAD+, L-lysine forming): Pst134EA_003218.
* N6-(L-1,3-Dicarboxypropyl)-L-lysine <=> L-2-Aminoadipate 6-semialdehyde. N6-(L-1,3-Dicarboxypropyl)-L-lysine + NADP+ + H2O <=> L-Glutamate + L-2-Aminoadipate 6-semialdehyde + NADPH + H+ (R02315, EC 1.5.1.10). Catalysed by spermidine synthase / saccharopine dehydrogenase (NADP+, L-glutamate-forming): Pst134EA_009050.
* L-Pipecolate => (S)-2,3,4,5-Tetrahydropyridine-2-carboxylate. L-Pipecolate + Oxygen <=> (S)-2,3,4,5-Tetrahydropyridine-2-carboxylate + Hydrogen peroxide (R02204, EC 1.5.3.7). Catalysed by sarcosine oxidase / L-pipecolate oxidase: Pst134EA_022538.
* Protein lysine => Protein N6-methyl-L-lysine. Protein lysine + S-Adenosyl-L-methionine <=> Protein N6-methyl-L-lysine + S-Adenosyl-L-homocysteine (R03875, EC 2.1.1.359, 2.1.1.360). Catalysed by [histone H3]-lysine79 N-trimethyltransferase: Pst134EA_030521; [histone H3]-lysine36 N-trimethyltransferase: Pst134EA_017587.
* Protein N6-methyl-L-lysine => Protein N6,N6-dimethyl-L-lysine. S-Adenosyl-L-methionine + Protein N6-methyl-L-lysine <=> S-Adenosyl-L-homocysteine + Protein N6,N6-dimethyl-L-lysine (R04866, EC 2.1.1.359, 2.1.1.360). Catalysed by [histone H3]-lysine79 N-trimethyltransferase: Pst134EA_030521; [histone H3]-lysine36 N-trimethyltransferase: Pst134EA_017587.
* Protein N6,N6-dimethyl-L-lysine => Protein N6,N6,N6-trimethyl-L-lysine. S-Adenosyl-L-methionine + Protein N6,N6-dimethyl-L-lysine <=> S-Adenosyl-L-homocysteine + Protein N6,N6,N6-trimethyl-L-lysine (R04867, EC 2.1.1.359, 2.1.1.360). Catalysed by [histone H3]-lysine79 N-trimethyltransferase: Pst134EA_030521; [histone H3]-lysine36 N-trimethyltransferase: Pst134EA_017587.
* N6,N6,N6-Trimethyl-L-lysine => (3S)-3-Hydroxy-N6,N6,N6-trimethyl-L-lysine. N6,N6,N6-Trimethyl-L-lysine + 2-Oxoglutarate + Oxygen <=> (3S)-3-Hydroxy-N6,N6,N6-trimethyl-L-lysine + Succinate + CO2 (R03451, EC 1.14.11.8). Catalysed by trimethyllysine dioxygenase: Pst134EA_004753.
* 4-Trimethylammoniobutanal => 4-Trimethylammoniobutanoate. 4-Trimethylammoniobutanal + NAD+ + H2O <=> 4-Trimethylammoniobutanoate + NADH + H+ (R03283, EC 1.2.1.3). Catalysed by aldehyde dehydrogenase (NAD+): Pst134EA_004723, Pst134EA_004724, Pst134EA_009153, Pst134EA_020715, Pst134EA_026680, Pst134EA_026681; aldehyde dehydrogenase family 7 member A1: Pst134EA_000687.

The pathway described above: Lysine degradation - Puccinia striiformis f. sp. tritici (wheat yellow rust fungus)
KEGG pathway pstr00310
Class: Metabolism > Amino acid metabolism
